Ligand: NLGN3
Organism: Canis lupus familiaris

Receptors in cell-cell communication lists:
- NRXN1: listed by ConnectomeDB2025; inferred from the human pair; PMID 8576240
- NRXN2: listed by ConnectomeDB2025; inferred from the human pair; PMID 8576240
- NRXN3: listed by ConnectomeDB2025; inferred from the human pair; PMID 8576240
- PTPRD: listed by ConnectomeDB2025; inferred from the human pair; PMID 33758193